A KEGG organism pathway
Organism: Enterococcus sp. SB12 (Prokaryotes > Bacteria > Bacilli > Enterococcus)
Projected from a reference pathway through KEGG orthologs, so not all of it need apply to this organism.
Only part of this genome's gene assignments is listed here.

Genes
secA (RBL01_003760): preprotein translocase subunit SecA [K03070; EC 7.4.2.8]
secE (RBL01_010980): preprotein translocase subunit SecE [K03073]
secG (RBL01_003615): preprotein translocase subunit SecG [K03075]
secY (RBL01_000360): preprotein translocase subunit SecY [K03076]
ffh (RBL01_004360): signal recognition particle subunit SRP54 [K03106; EC 3.6.5.4]
ftsY (RBL01_000530): fused signal recognition particle receptor [K03110]
yajC (RBL01_000985): preprotein translocase subunit YajC [K03210]
RBL01_012625: YidC/Oxa1 family membrane protein insertase [K03217]

Name of this pathway: Bacterial secretion system - Enterococcus sp. SB12
KEGG pathway enq03070
Class: Environmental Information Processing > Membrane transport
